Organism: Luteibacter rhizovicinus. Proteins placed by automatic annotation (unreviewed entries).

Sub-pathway: phosphatidylglycerol from CDP-diacylglycerol
Step 2 of 2: phosphatidylglycerophosphatase (EC 3.1.3.27). Genes: EC912_104203 (A0A4R3YNU8)
  a 1,2-diacyl-sn-glycero-3-phospho-(1'-sn-glycero-3'-phosphate) + H2O = a 1,2-diacyl-sn-glycero-3-phospho-(1'-sn-glycerol) + phosphate [RHEA:33751]

Pathway: phosphatidylglycerol biosynthesis (phospholipid metabolism) in Luteibacter rhizovicinus.
